AMP biosynthesis via salvage pathway in Enterocloster clostridioformis

Class: Purine metabolism. Proteins placed by automatic annotation (unreviewed entries).

Sub-pathway: AMP from ADP
Step 1 of 1: adenylate kinase (EC 2.7.4.3). Genes: adk (NCTC11224_02915, A0A174I3X1)
  AMP + ATP = 2 ADP [RHEA:12973]

Sub-pathway: AMP from adenine
Step 1 of 1: adenine phosphoribosyltransferase (EC 2.4.2.7). Genes: apt (NCTC11224_00205, A0A174DE90)
  AMP + diphosphate = 5-phospho-alpha-D-ribose 1-diphosphate + adenine [RHEA:16609]
